A KEGG organism pathway
Organism: Kluyvera cryocrescens (Prokaryotes > Bacteria > Enterobacteria > Kluyvera)
The steps and any description are KEGG's general ones. This genome's genes are matched to them by orthology.

Reaction sequence 1 (genes listed for only part of it)
1. L-Aspartate => 4-Phospho-L-aspartate. ATP + L-Aspartate <=> ADP + 4-Phospho-L-aspartate (R00480, EC 2.7.2.4). Catalysed by aspartate kinase: lysC (RIN60_09820), lysC (RIN60_21225); bifunctional aspartokinase / homoserine dehydrogenase 1: thrA (RIN60_19415); bifunctional aspartokinase / homoserine dehydrogenase 2: RIN60_22190.
2. 4-Phospho-L-aspartate => L-Aspartate 4-semialdehyde. L-Aspartate 4-semialdehyde + Orthophosphate + NADP+ <=> 4-Phospho-L-aspartate + NADPH + H+ (R02291, EC 1.2.1.11). Catalysed by aspartate-semialdehyde dehydrogenase: asd (RIN60_01640).
3. L-Aspartate 4-semialdehyde => (2S,4S)-4-Hydroxy-2,3,4,5-tetrahydrodipicolinate. L-Aspartate 4-semialdehyde + Pyruvate <=> (2S,4S)-4-Hydroxy-2,3,4,5-tetrahydrodipicolinate + H2O (R10147, EC 4.3.3.7). Catalysed by 4-hydroxy-tetrahydrodipicolinate synthase: dapA (RIN60_06545).
4. (2S,4S)-4-Hydroxy-2,3,4,5-tetrahydrodipicolinate => 2,3,4,5-Tetrahydrodipicolinate. 2,3,4,5-Tetrahydrodipicolinate + NAD+ + H2O <=> (2S,4S)-4-Hydroxy-2,3,4,5-tetrahydrodipicolinate + NADH + H+ (R04198, EC 1.17.1.8). Catalysed by 4-hydroxy-tetrahydrodipicolinate reductase: dapB (RIN60_19280). Alternatively: 2,3,4,5-Tetrahydrodipicolinate + NADP+ + H2O <=> (2S,4S)-4-Hydroxy-2,3,4,5-tetrahydrodipicolinate + NADPH + H+ (R04199, EC 1.17.1.8). Catalysed by 4-hydroxy-tetrahydrodipicolinate reductase: dapB.
5. 2,3,4,5-Tetrahydrodipicolinate => N-Succinyl-2-L-amino-6-oxoheptanedioate. Reaction R04365. No gene is listed for this step.
6. N-Succinyl-2-L-amino-6-oxoheptanedioate <=> N-Succinyl-LL-2,6-diaminoheptanedioate. N-Succinyl-LL-2,6-diaminoheptanedioate + 2-Oxoglutarate <=> N-Succinyl-2-L-amino-6-oxoheptanedioate + L-Glutamate (R04475, EC 2.6.1.17). Catalysed by acetylornithine/N-succinyldiaminopimelate aminotransferase: RIN60_01900.
7. N-Succinyl-LL-2,6-diaminoheptanedioate => LL-2,6-Diaminoheptanedioate. N-Succinyl-LL-2,6-diaminoheptanedioate + H2O <=> Succinate + LL-2,6-Diaminoheptanedioate (R02734, EC 3.5.1.18). Catalysed by succinyl-diaminopimelate desuccinylase: dapE (RIN60_06580).
8. LL-2,6-Diaminoheptanedioate <=> meso-2,6-Diaminoheptanedioate (R02735, EC 5.1.1.7). Catalysed by diaminopimelate epimerase: dapF (RIN60_21725).
9. meso-2,6-Diaminoheptanedioate => L-Lysine. meso-2,6-Diaminoheptanedioate <=> L-Lysine + CO2 (R00451, EC 4.1.1.20). Catalysed by diaminopimelate decarboxylase: lysA (RIN60_04335).

Further reactions
- 2-Oxoadipate <=> L-2-Aminoadipate. L-2-Aminoadipate + 2-Oxoglutarate <=> 2-Oxoadipate + L-Glutamate (R01939, EC 2.6.1.39). Catalysed by 2-aminoadipate transaminase: RIN60_03560.
- meso-2,6-Diaminoheptanedioate => UDP-N-acetylmuramoyl-L-alanyl-gamma-D-glutamyl-meso-2,6-diaminopimelate. ATP + UDP-N-acetylmuramoyl-L-alanyl-D-glutamate + meso-2,6-Diaminoheptanedioate <=> ADP + Orthophosphate + UDP-N-acetylmuramoyl-L-alanyl-gamma-D-glutamyl-meso-2,6-diaminopimelate (R02788, EC 6.3.2.13). Catalysed by UDP-N-acetylmuramoyl-L-alanyl-D-glutamate--2,6-diaminopimelate ligase: murE (RIN60_19005).
- UDP-N-acetylmuramoyl-L-alanyl-gamma-D-glutamyl-meso-2,6-diaminopimelate => UDP-N-acetylmuramoyl-L-alanyl-D-glutamyl-6-carboxy-L-lysyl-D-alanyl-D-alanine. ATP + UDP-N-acetylmuramoyl-L-alanyl-gamma-D-glutamyl-meso-2,6-diaminopimelate + D-Alanyl-D-alanine <=> ADP + Orthophosphate + UDP-N-acetylmuramoyl-L-alanyl-D-glutamyl-6-carboxy-L-lysyl-D-alanyl-D-alanine (R04617, EC 6.3.2.10). Catalysed by UDP-N-acetylmuramoyl-tripeptide--D-alanyl-D-alanine ligase: murF (RIN60_19000).
- L-Homoserine <=> L-Aspartate 4-semialdehyde. L-Homoserine + NAD+ <=> L-Aspartate 4-semialdehyde + NADH + H+ (R01773, EC 1.1.1.3). Catalysed by bifunctional aspartokinase / homoserine dehydrogenase 1: thrA; bifunctional aspartokinase / homoserine dehydrogenase 2: RIN60_22190.
- L-Homoserine <=> L-Aspartate 4-semialdehyde. L-Homoserine + NADP+ <=> L-Aspartate 4-semialdehyde + NADPH + H+ (R01775, EC 1.1.1.3). Catalysed by bifunctional aspartokinase / homoserine dehydrogenase 1: thrA; bifunctional aspartokinase / homoserine dehydrogenase 2: RIN60_22190.

The pathway described above: Lysine biosynthesis - Kluyvera cryocrescens
KEGG pathway kcy00300
Class: Metabolism > Amino acid metabolism
